Nitrogen metabolism - Dyella terrae
KEGG pathway dta00910
Organism: Dyella terrae (Prokaryotes > Bacteria > other Gammaproteobacteria > Dyella)
Derived from the reference map by orthology, which does not show that the pathway is active here.
Class: Metabolism > Energy metabolism

The biological process of the nitrogen cycle is a complex interplay among different microorganisms catalyzing different reactions, where nitrogen is found in various oxidation states ranging from +5 in nitrate to -3 in ammonia. The core nitrogen cycle involves four reduction pathways and two oxidation pathways. Nitrogen fixation is the process of reducing atmospheric molecular nitrogen to ammonia, a biologically useful reduced form incorporated into amino acids and other vital compounds. The ability of fixing atmospheric nitrogen by the nitrogenase enzyme complex is present in restricted prokaryotes (diazotrophs). The other reduction pathways are assimilatory nitrate reduction and dissimilatory nitrate reduction both for conversion to ammonia, and denitrification. Denitrification is a respiration in which nitrate or nitrite is reduced as a terminal electron acceptor under low oxygen or anoxic conditions, producing gaseous nitrogen compounds (N2, NO and N2O) to the atmosphere. The two oxidation pathways are nitrification and anaerobic ammonium oxidation (anammox). Nitrification is the oxidation of ammonia (NH3) with oxygen into nitrite followed by the oxidation of nitrite into nitrate. The first step is performed by ammonia-oxidizing microorganisms (e.g., Nitrosomonas and Nitrosococcus) and the second step by nitrite-oxidizing microorganisms (e.g., Nitrobacter). Anammox is a biochemical process of oxidizing ammonium (NH4+) into dinitrogen gas (N2) using nitrite as an electron acceptor. It occurs in the anammoxosome, a membrane bound compartment inside the cytoplasm, of anammox bacteria (e.g., Planctomycetes).

## Reactions
Nitrate <=> Nitrite. Nitrite + Acceptor + H2O <=> Nitrate + Reduced acceptor (R00798, EC 1.7.99.-). Catalysed by nitrate reductase (cytochrome): DYST_01286.
Nitrate => Nitrite. 2 Ferrocytochrome + Nitrate <=> 2 Ferricytochrome + Nitrite + H2O (R03071, EC 1.9.6.1). Catalysed by nitrate reductase (cytochrome): DYST_01286.
Ammonia => L-Glutamine. ATP + L-Glutamate + Ammonia <=> ADP + Orthophosphate + L-Glutamine (R00253, EC 6.3.1.2). Catalysed by glutamine synthetase: DYST_03025.
L-Glutamate <=> Ammonia. L-Glutamate + NAD+ + H2O <=> 2-Oxoglutarate + Ammonia + NADH + H+ (R00243, EC 1.4.1.2). Catalysed by glutamate dehydrogenase: DYST_01469.
L-Glutamate <=> Ammonia. L-Glutamate + NADP+ + H2O <=> 2-Oxoglutarate + Ammonia + NADPH + H+ (R00248, EC 1.4.1.13). Catalysed by glutamate synthase (NADPH) large chain: DYST_02547; glutamate synthase (NADPH) small chain: DYST_02546.
L-Glutamine => L-Glutamate. 2 L-Glutamate + NADP+ <=> L-Glutamine + 2-Oxoglutarate + NADPH + H+ (R00114, EC 1.4.1.13). Catalysed by glutamate synthase (NADPH) large chain: DYST_02547; glutamate synthase (NADPH) small chain: DYST_02546.
CO2 => HCO3-. HCO3- + H+ <=> CO2 + H2O (R10092, EC 4.2.1.1). Catalysed by carbonic anhydrase: DYST_01313, DYST_01721, DYST_00744, DYST_01251.
HCO3- + Cyanate => Carbamate. Cyanate + H+ + HCO3- <=> CO2 + Carbamate (R03546, EC 4.2.1.104). Catalysed by cyanate lyase: DYST_00743.
2-Nitropropane => Nitrite. Ethylnitronate + Oxygen + Reduced FMN <=> Acetaldehyde + Nitrite + FMN + H2O (R00025, EC 1.13.12.16). Catalysed by nitronate monooxygenase: DYST_01410.
